Organism: Ferrimicrobium acidiphilum DSM 19497. Proteins placed by automatic annotation (unreviewed entries).

Member: enoyl-[acyl-carrier-protein] reductase (NADH) (EC 1.3.1.9). Genes: inhA (FEAC_02590, A0A0D8FYU6)
  a 2,3-saturated acyl-[ACP] + NAD(+) = a (2E)-enoyl-[ACP] + NADH + H(+) [RHEA:10240]

Pathway: mycolic acid biosynthesis (lipid metabolism) in Ferrimicrobium acidiphilum DSM 19497.
